# Photosynthesis > photophosphorylation > photosystem II > LHC-II complex

Organism: Saccharum spontaneum
Source: MapMan bin assignment (PLAZA 5.0)

Photosynthesis > photophosphorylation > photosystem II > LHC-II complex > component LHCb1/2/3 (15):
Sspon.07G0002040-3C, Sspon.03G0032740-2C, Sspon.01G0022760-2B, Sspon.03G0032740-3D, Sspon.03G0032740-1B, Sspon.02G0036200-2D, Sspon.02G0035050-1B, Sspon.07G0002040-2B, Sspon.02G0035050-2D, Sspon.07G0002040-4D, Sspon.01G0022760-4D, Sspon.07G0002040-1A, Sspon.02G0036200-1B, Sspon.01G0022760-3C, Sspon.01G0022760-1A

Photosynthesis > photophosphorylation > photosystem II > LHC-II complex > component LHCb4 (3):
Sspon.02G0035090-1B, Sspon.02G0035090-1P, Sspon.02G0035090-2D

Photosynthesis > photophosphorylation > photosystem II > LHC-II complex > component LHCb5 (4):
Sspon.05G0016910-1A, Sspon.05G0016910-2B, Sspon.05G0016910-3C, Sspon.05G0016910-4D

Photosynthesis > photophosphorylation > photosystem II > LHC-II complex > component LHCb6 (4):
Sspon.05G0001060-2C, Sspon.05G0001060-1P, Sspon.05G0001060-3D, Sspon.05G0001060-1A

Photosynthesis > photophosphorylation > photosystem II > LHC-II complex > component LHCq (2):
Sspon.02G0039230-2C, Sspon.02G0039230-3D

Identifier: 1.1.1.1
Parent bin: Photosynthesis > photophosphorylation > photosystem II
Child terms with annotated genes: Photosynthesis > photophosphorylation > photosystem II > LHC-II complex > component LHCb1/2/3 (15); Photosynthesis > photophosphorylation > photosystem II > LHC-II complex > component LHCb4 (3); Photosynthesis > photophosphorylation > photosystem II > LHC-II complex > component LHCb5 (4); Photosynthesis > photophosphorylation > photosystem II > LHC-II complex > component LHCb6 (4); Photosynthesis > photophosphorylation > photosystem II > LHC-II complex > component LHCq (2)
